AGORA2 Bacteroides uniformis ERR2230160: genome-scale metabolic model of Bacteroides uniformis ERR2230160 (version 2.01)
AGORA2 reconstructs the metabolism of human-associated microbes: drafts from KBase/ModelSEED refined with the DEMETER pipeline (Heinken et al. 2023, PMID 36658342).

The model has 1305 reactions, 1200 metabolites and 683 genes. Metabolites by compartment: cytosol 926, extracellular space 137, periplasm 137.

Subsystems (reactions, genes):
- Transport, periplasmatic: 258, 0
- Exchange/demand reaction: 145, 107
- Glycerophospholipid metabolism: 125, 19
- Fatty acid synthesis: 102, 14
- Nucleotide interconversion: 47, 30
- Cell wall biosynthesis: 41, 27
- Lipopolysaccharide biosynthesis: 30, 13
- Folate metabolism: 25, 22
- Glycolysis/gluconeogenesis: 23, 28
- Valine, leucine, and isoleucine metabolism: 22, 12
- Starch and sucrose metabolism: 22, 32
- Vitamin B12 metabolism: 21, 11
- Pentose phosphate pathway: 21, 27
- Aminosugar metabolism: 18, 37
- Peptide metabolism: 18, 5
- Citric acid cycle: 16, 14
- Plant polysaccharide degradation: 16, 9
- Glycine, serine, alanine, and threonine metabolism: 16, 19
- Arginine and proline metabolism: 15, 16
- Methionine and cysteine metabolism: 15, 20
- Ubiquinone and other terpenoid-quinone biosynthesis: 15, 2
- NAD metabolism: 15, 13
- Fructose and mannose metabolism: 15, 20
- Pyruvate metabolism: 14, 13
- Vitamin B6 metabolism: 13, 8
- Histidine metabolism: 13, 12
- Terpenoid backbone biosynthesis: 13, 8
- Pentose and glucuronate interconversions: 12, 12
- Purine synthesis: 12, 12
- Vitamin B2 metabolism: 12, 12
- Pyrimidine synthesis: 12, 19
- Reactions with no subsystem: 12, 3
- Phenylalanine metabolism: 12, 11
- CoA synthesis: 11, 10
- Pyrimidine catabolism: 10, 8
- Tryptophan metabolism: 9, 7
- Purine catabolism: 8, 7
- Alanine and aspartate metabolism: 8, 11
- Thiamine metabolism: 7, 8
- Glutamate metabolism: 7, 11
- Propanoate metabolism: 6, 13
- Galactose metabolism: 6, 31
- Drug metabolism: 6, 0
- Lysine metabolism: 5, 4
- Inositol phosphate metabolism: 5, 4
- Tyrosine metabolism: 5, 7
- Biotin metabolism: 4, 6
- Cholesterol metabolism: 4, 3
- Unassigned: 4, 7
- Fatty acid oxidation: 3, 5
- Urea cycle: 3, 2
- Nucleotide salvage pathway: 3, 2
- Glutathione metabolism: 2, 5
- Butanoate metabolism: 2, 2
- Nucleotide sugar metabolism: 2, 2
- Glyoxylate and dicarboxylate metabolism: 2, 3
- Oxidative phosphorylation: 2, 0
- Others: 2, 2
- Sulfur metabolism: 2, 3
- ROS detoxification: 2, 5
- Aminobenzoate degradation: 1, 3
- Phosphonate and phosphinate metabolism: 1, 1
- Beta-alanine metabolism: 1, 1
- Benzoate degradation: 1, 1
- tRNA Charging: 1, 1
- Tetrahydrobiopterin metabolism: 1, 1
- Miscellaneous: 1, 1
- Squalene and cholesterol synthesis: 1, 2
- Aminophosphonate metabolism: 1, 1